# Non-homologous end-joining - Pongo pygmaeus (Bornean orangutan)
KEGG pathway ppyg03450
Organism: Pongo pygmaeus (Bornean orangutan) (Eukaryotes > Animals > Mammals > Primates)
Derived from the reference map by orthology, which does not show that the pathway is active here.
Class: Genetic Information Processing > Replication and repair

[Genes]
  DNTT (129006357): (RefSeq) DNA nucleotidylexotransferase isoform X1 [K00977; EC 2.7.7.31]
  POLL (129044898): (RefSeq) DNA polymerase lambda isoform X1 [K03512; EC 2.7.7.7, 4.2.99.-]
  POLM (129040342): (RefSeq) DNA-directed DNA/RNA polymerase mu isoform X1 [K03513; EC 2.7.7.7]
  FEN1 (129007404): (RefSeq) flap endonuclease 1 [K04799; EC 3.1.-.-]
  PRKDC (129042304): (RefSeq) DNA-dependent protein kinase catalytic subunit isoform X1 [K06642; EC 2.7.11.1]
  LIG4 (129011555): (RefSeq) DNA ligase 4 isoform X1 [K10777; EC 6.5.1.1]
  MRE11 (129007517): double-strand break repair protein MRE11 isoform X5 [K10865]
  RAD50 (129036367): DNA repair protein RAD50 isoform X2 [K10866; EC 3.6.-.-]
  XRCC6 (129023310): (RefSeq) X-ray repair cross-complementing protein 6 isoform X1 [K10884]
  XRCC5 (129031060): (RefSeq) X-ray repair cross-complementing protein 5 isoform X2 [K10885]
  XRCC4 (129036653): (RefSeq) DNA repair protein XRCC4 isoform X1 [K10886]
  DCLRE1C (129044924): (RefSeq) protein artemis isoform X3 [K10887; EC 3.1.-.-]
